# Plant reproduction > gametogenesis > male gametophyt > exine formation > exine patterning factor *(NEF1)

Organism: Solanum tuberosum
Source: MapMan bin assignment (Mercator4 v7, UniTato)

Genes assigned to this bin (2):
- Soltu.DM.11G015080
- Soltu.DM.11G015070

Identifier: 28.1.1.10.3
Parent bin: Plant reproduction > gametogenesis > male gametophyt > exine formation
